Oribacterium_sp._NK2B42_[OrispNK2B42_FD]-draft (thh32/MiMiC2): L-aspartate biosynthesis
Organism: Oribacterium sp. NK2B42
7 reactions and 1 gene.

1. L-Aspartate:2-oxoglutarate aminotransferase (rxn00260_c0), EC 2.6.1.1
   2-Oxoglutarate + L-Aspartate <-> L-Glutamate + Oxaloacetate  (cytosol)
   Genes: scaffold00003_147055_145904

2. L-Phenylalanine:2-oxoglutarate aminotransferase (rxn00493_c0), EC 2.6.1.1, 2.6.1.57, 2.6.1.27
   2-Oxoglutarate + L-Phenylalanine <-> L-Glutamate + Phenylpyruvate  (cytosol)
   Genes: scaffold00003_147055_145904

3. L-Tyrosine:2-oxoglutarate aminotransferase (rxn00527_c0), EC 2.6.1.1
   2-Oxoglutarate + L-Tyrosine <-> L-Glutamate + p-hydroxyphenylpyruvate  (cytosol)
   Genes: scaffold00003_147055_145904

4. L-Cysteine:2-oxoglutarate aminotransferase (rxn00647_c0), EC 2.6.1.1
   2-Oxoglutarate + L-Cysteine <-> L-Glutamate + Mercaptopyruvate  (cytosol)
   Genes: scaffold00003_147055_145904

5. L-Cysteate:2-oxoglutarate aminotransferase (rxn01757_c0), EC 2.6.1.1
   2-Oxoglutarate + L-Cysteate <-> L-Glutamate + 3-Sulfopyruvate  (cytosol)
   Genes: scaffold00003_147055_145904

6. 3-Sulfino-L-alanine:2-oxoglutarate aminotransferase (rxn01906_c0), EC 2.6.1.1
   2-Oxoglutarate + 3-Sulfinoalanine <-> L-Glutamate + 3-Sulfinopyruvate  (cytosol)
   Genes: scaffold00003_147055_145904

7. L-erythro-4-Hydroxyglutamate:2-oxoglutarate aminotransferase (rxn15507_c0), EC 2.6.1.1
   2-Oxoglutarate + (2S,4R)-2-amino-4-hydroxypentanedioate <-> L-Glutamate + (2R)-2-hydroxy-4-oxopentanedioate  (cytosol)
   Genes: scaffold00003_147055_145904